Organism: Alteromonas confluentis. Proteins placed by automatic annotation (unreviewed entries).

Sub-pathway: 3-deoxy-D-manno-octulosonate from D-ribulose 5-phosphate
Step 2 of 3: 3-deoxy-8-phosphooctulonate synthase (EC 2.5.1.55). Genes: kdsA (BFC18_03395, A0A1E7ZFS6)
  D-arabinose 5-phosphate + phosphoenolpyruvate + H2O = 3-deoxy-alpha-D-manno-2-octulosonate-8-phosphate + phosphate [RHEA:14053]

Pathway: 3-deoxy-D-manno-octulosonate biosynthesis (carbohydrate biosynthesis) in Alteromonas confluentis.
